# RNA biosynthesis > transcriptional regulation > Homeobox  transcription factor superfamily > transcription factor (PHD)

Organism: Chenopodium quinoa
Source: MapMan bin assignment (PLAZA 5.0)

Genes assigned to this bin (5):
LOC110727546, AUR62016216, LOC110704828, LOC110700292, LOC110738221

Identifier: 15.5.3.8
Parent bin: RNA biosynthesis > transcriptional regulation > Homeobox  transcription factor superfamily
